Organism: Zostera marina
Source: ZmarinaCyc enzyme list, placed on PMN pathways by enzyme name (computationally predicted pathway/genome database)

Reaction steps:
1. 3-phospho-D-glycerate + ATP <=> 3-phospho-D-glyceroyl phosphate + ADP (EC 2.7.2.3)
   enzyme: phosphoglycerate kinase, encoded by Zosma05g20170, Zosma05g28200, Zosma03g32230, Zosma03g00070
2. H+ + 3-phospho-D-glyceroyl phosphate + NADH <=> D-glyceraldehyde 3-phosphate + phosphate + NAD+ (EC 1.2.1.12)
   enzyme: glyceraldehyde-3-phosphate dehydrogenase, encoded by Zosma03g15070, Zosma03g15420, Zosma02g10160, Zosma01g34540, Zosma05g29260, Zosma04g09360, Zosma06g19020, Zosma970g00020, Zosma970g00030, Zosma01g24930
3. glycerone phosphate + D-glyceraldehyde 3-phosphate <=> β-D-fructofuranose 1,6-bisphosphate (EC 4.1.2.13)
   enzyme: fructose-bisphosphate aldolase, encoded by Zosma05g04890, Zosma02g05300, Zosma05g28210, Zosma04g25170, Zosma04g25180, Zosma01g42340, Zosma05g00800, Zosma03g06930
4. β-D-fructofuranose 1,6-bisphosphate + H2O => β-D-fructofuranose 6-phosphate + phosphate (EC 3.1.3.11; location: periplasm (sensu Gram-negative Bacteria), cytosol)
   enzyme: fructose-1,6-bisphosphatase, encoded by Zosma50g00030, Zosma01g41020, Zosma04g23850, Zosma03g03200, Zosma02g01300
5. β-D-fructofuranose 6-phosphate <=> α-D-glucose 6-phosphate (EC 5.3.1.9)
   enzyme: glucose-6-phosphate isomerase, encoded by Zosma06g02560, Zosma01g07270
6. D-glucopyranose 6-phosphate <=> α-D-glucopyranose 1-phosphate (EC 5.4.2.2)
   enzyme: phosphoglucomutase, encoded by Zosma05g08730, Zosma01g13330, Zosma06g02250, Zosma06g02270, Zosma06g05180
7. α-D-glucopyranose 1-phosphate + UTP + H+ <=> UDP-α-D-glucose + diphosphate (EC 2.7.7.64, 2.7.7.9)
   no enzyme is linked to this step in the database
8. UDP-α-D-glucose + β-D-fructofuranose 6-phosphate => sucrose 6F-phosphate + UDP + H+ (EC 2.4.1.14)
   enzyme: sucrose phosphate synthase, encoded by Zosma05g10490, Zosma05g10500, Zosma05g19190, Zosma01g14040, Zosma03g23517, Zosma02g13290
   follows step 4
9. sucrose 6F-phosphate + H2O => sucrose + phosphate (EC 3.1.3.24)
   enzyme: sucrose phosphate phosphatase, encoded by Zosma06g11450

Genes (41): Zosma05g20170, Zosma05g28200, Zosma03g32230, Zosma03g00070, Zosma03g15070, Zosma03g15420, Zosma02g10160, Zosma01g34540, Zosma05g29260, Zosma04g09360, Zosma06g19020, Zosma970g00020, Zosma970g00030, Zosma01g24930, Zosma05g04890, Zosma02g05300, Zosma05g28210, Zosma04g25170, Zosma04g25180, Zosma01g42340, Zosma05g00800, Zosma03g06930, Zosma50g00030, Zosma01g41020, Zosma04g23850, Zosma03g03200, Zosma02g01300, Zosma06g02560, Zosma01g07270, Zosma05g08730, Zosma01g13330, Zosma06g02250, Zosma06g02270, Zosma06g05180, Zosma05g10490, Zosma05g10500, Zosma05g19190, Zosma01g14040, Zosma03g23517, Zosma02g13290, Zosma06g11450

Pathway name: sucrose biosynthesis I (from photosynthesis)

Identifier: SUCSYN-PWY
Synonyms: sucrose biosynthesis I (from Calvin cycle intermediates); sucrose biosynthesis I
Pathway class: Sucrose Biosynthesis
Sub-pathways: UDP-α-D-glucose biosynthesis I
Linked pathways: glycerone phosphate -> Calvin-Benson-Bassham cycle; 3-phospho-D-glycerate -> Calvin-Benson-Bassham cycle
Expected taxonomic range: Cyanobacteriota; Viridiplantae
Evidence in the reference record: experimental
References: PMID 21253566, 15012202

Summary (from the reference record of this pathway):
Triose phosphate, the product of photosynthetic carbon fixation, is transported from the chloroplast into the cytoplasm. In the cytoplasm, it is transformed to hexose phosphate by enzymes of the gluconeogenesis pathway. These hexoses are used in sucrose biosynthesis in the cytoplasm. Sucrose is thus the principal product of carbon fixation during photosynthesis. It is the form in which most fixed organic carbon is translocated from photosynthetic tissue to non-photosynthetic organs. Sucrose provides substrates for storage glycosides such as starch and fructans. Storage glycosides including sucrose are mobilized and utilized during seed germination and plant growth. The last step of sucrose biosynthesis involves the enzymatic reaction of either sucrose-6-phosphate phosphorylase, or sucrose synthase. The latter one was speculated not to be the case in vivo. Under most physiological conditions, sucrose synthase is usually assigned a role in sucrose cleavage rather than its synthesis.
